# Protein homeostasis > ubiquitin-proteasome system > 26S proteasome > 19S regulatory particle > non-ATPase components > regulatory component RPN7

Organism: Vanilla planifolia
Source: MapMan bin assignment (PLAZA 5.0)

Genes assigned to this bin (1):
- HPP92_024646

Identifier: 19.2.5.2.2.6
Parent bin: Protein homeostasis > ubiquitin-proteasome system > 26S proteasome > 19S regulatory particle > non-ATPase components
